Organism: Chenopodium quinoa
Source: MapMan bin assignment (PLAZA 5.0)

Genes assigned to this bin (1):
- LOC110714661 (cytochrome P450 90A1-like)

MapMan bin: Phytohormone action > brassinosteroid > biosynthesis > steroid 3-dehydrogenase (CPD)
Identifier: 11.3.1.2
Parent bin: Phytohormone action > brassinosteroid > biosynthesis
